# Protein biosynthesis > ribosome biogenesis > small ribosomal subunit (SSU) > SSU proteome > component eS6

Organism: Arabidopsis thaliana
Source: MapMan bin assignment (MapMan store resource 532)

Genes assigned to this bin (2):
- EMB3010 (Ribosomal protein S6e)
- RPS6

Identifier: 17.1.3.1.7
Parent bin: Protein biosynthesis > ribosome biogenesis > small ribosomal subunit (SSU) > SSU proteome
